RNA processing > organelle machinery > RNA modification > A-to-I RNA editing > chloroplast-tRNA adenosine deaminase
Brassica napus, MapMan bin assignment (PLAZA 5.0)

Identifier: 16.11.3.4.1
Parent bin: RNA processing > organelle machinery > RNA modification > A-to-I RNA editing

Genes assigned to this bin (2):
- A02p15280
- C02p25130
